Fatty acid synthesis in Bacillus cellulosilyticus DSM 2522
Subsystem of EMBL GEMs Bacillus cellulosilyticus DSM 2522, a genome-scale metabolic model of Bacillus cellulosilyticus DSM 2522. It holds 4 reactions and 6 genes.
The model file names no subsystems; reactions are grouped by the subsystem or pathway that their identifiers have in BiGG, VMH, KEGG or MetaCyc, so a group may be only a fragment of its pathway.

1. Fatty acid biosynthesis (n-C14:1)
   Dodecanoyl-ACP (n-C12:0ACP) + 2 H+ + Malonyl-[acyl-carrier protein] + NADPH => Acyl carrier protein + CO2 + H2O + NADP+ + Cis-tetradec-7-enoyl-[acyl-carrier protein] (n-C14:1)  (cytosol)

2. B-ketoacyl synthetase (octadecanoate), EC 2.3.1.41
   Acetyl-CoA + 23 H+ + 8 Malonyl-CoA + 16 NADPH => 8 CO2 + 9 CoA + 7 H2O + 16 NADP+ + Octadecanoate (n-C18:0)  (cytosol)
   Genes: WP_013487261.1 and WP_013489126.1 and WP_013489127.1 and WP_013489503.1 and WP_013490597.1 and WP_081457233.1

3. B-ketoacyl synthetase (n-C18:1)
   Acetyl-CoA + 22 H+ + 8 Malonyl-CoA + 15 NADPH => 8 CO2 + 9 CoA + 7 H2O + 15 NADP+ + Octadecenoate (n-C18:1)  (cytosol)
   Genes: WP_013487261.1 and WP_013489126.1 and WP_013489127.1 and WP_013489503.1 and WP_013490597.1 and WP_081457233.1

4. B-ketoacyl synthetase (n-C16:1)
   Acetyl-CoA + 19 H+ + 7 Malonyl-CoA + 13 NADPH => 7 CO2 + 8 CoA + 6 H2O + Hexadecenoate (n-C16:1) + 13 NADP+  (cytosol)
   Genes: WP_013487261.1 and WP_013489126.1 and WP_013489127.1 and WP_013489503.1 and WP_013490597.1 and WP_081457233.1

Genes: WP_013487261.1, WP_013489126.1, WP_013489127.1, WP_013489503.1, WP_013490597.1, WP_081457233.1